Organism: Pseudalgibacter alginicilyticus. Proteins placed by automatic annotation (unreviewed entries).

Other members. Genes: efp (APS56_02020, A0A0P0D865)

Pathway: polypeptide chain elongation (protein biosynthesis) in Pseudalgibacter alginicilyticus.
